Caprolactam degradation - Salinicola sp. JS01
KEGG pathway sajs00930
Organism: Salinicola sp. JS01 (Prokaryotes > Bacteria > other Gammaproteobacteria > Salinicola)
The steps and any description are KEGG's general ones. This genome's genes are matched to them by orthology.
Class: Metabolism > Xenobiotics biodegradation and metabolism

[Reactions]
  epsilon-Caprolactone => 6-Hydroxyhexanoic acid. epsilon-Caprolactone + H2O <=> 6-Hydroxyhexanoic acid (R03751, EC 3.1.1.17). Catalysed by gluconolactonase: QO259_14585, QO259_15325.
